Organism: Gallus gallus

Receptors in cell-cell communication lists:
DAG1: listed by ConnectomeDB2025; inferred from the human pair; PMID 16709410
ITGA3: listed by ConnectomeDB2025; inferred from the human pair; PMID 9624186
ITGA6 (Integrin alpha-6): listed by ConnectomeDB2025; inferred from the human pair; PMID 10585296, 16413178, 7699012
ITGA7: listed by ConnectomeDB2025; inferred from the human pair; PMID 11278916, 16413178
ITGB1 (Integrin beta-1): listed by ConnectomeDB2025; inferred from the human pair; PMID 10585296, 11278916, 16413178, 9624186
ITGB4: listed by ConnectomeDB2025; inferred from the human pair; PMID 7699012
PTPRF: listed by ConnectomeDB2025; inferred from the human pair; PMID 9647658

Ligand: LAMC1